A KEGG organism pathway
Organism: Tolumonas auensis (Prokaryotes > Bacteria > other Gammaproteobacteria > Tolumonas)
The steps and any description are KEGG's general ones. This genome's genes are matched to them by orthology.

## Reaction sequence 1 (genes listed for only part of it)
1. GTP => Formamidopyrimidine nucleoside triphosphate. GTP + H2O <=> Formamidopyrimidine nucleoside triphosphate (R00428, EC 3.5.4.16). Catalysed by GTP cyclohydrolase IA: Tola_1116.
2. Formamidopyrimidine nucleoside triphosphate => 2,5-Diaminopyrimidine nucleoside triphosphate. Formamidopyrimidine nucleoside triphosphate + H2O <=> 2,5-Diaminopyrimidine nucleoside triphosphate + Formate (R05046, EC 3.5.4.16). Catalysed by GTP cyclohydrolase IA: Tola_1116.
3. 2,5-Diaminopyrimidine nucleoside triphosphate <=> 2,5-Diamino-6-(5'-triphosphoryl-3',4'-trihydroxy-2'-oxopentyl)-amino-4-oxopyrimidine (R05048, EC 3.5.4.16). Catalysed by GTP cyclohydrolase IA: Tola_1116.
4. 2,5-Diamino-6-(5'-triphosphoryl-3',4'-trihydroxy-2'-oxopentyl)-amino-4-oxopyrimidine => 7,8-Dihydroneopterin 3'-triphosphate. 7,8-Dihydroneopterin 3'-triphosphate + H2O <=> 2,5-Diamino-6-(5'-triphosphoryl-3',4'-trihydroxy-2'-oxopentyl)-amino-4-oxopyrimidine (R04639, EC 3.5.4.16). Catalysed by GTP cyclohydrolase IA: Tola_1116.
5. 7,8-Dihydroneopterin 3'-triphosphate => Dihydroneopterin phosphate. Reaction R04638. No gene is listed for this step.
6. Dihydroneopterin phosphate => 7,8-Dihydroneopterin. Reaction R04621. No gene is listed for this step.
* Alternative to steps 5-6: 7,8-Dihydroneopterin 3'-triphosphate => 7,8-Dihydroneopterin. 7,8-Dihydroneopterin 3'-triphosphate + 3 H2O <=> 7,8-Dihydroneopterin + 3 Orthophosphate (R04620, EC 3.1.3.1). Catalysed by alkaline phosphatase: Tola_3056, Tola_3057.
7. 7,8-Dihydroneopterin => 6-(Hydroxymethyl)-7,8-dihydropterin. 7,8-Dihydroneopterin <=> Glycolaldehyde + 6-(Hydroxymethyl)-7,8-dihydropterin (R03504, EC 4.1.2.25). Catalysed by 7,8-dihydroneopterin aldolase/epimerase/oxygenase: Tola_2666.
8. 6-(Hydroxymethyl)-7,8-dihydropterin => 6-Hydroxymethyl-7,8-dihydropterin diphosphate. ATP + 6-(Hydroxymethyl)-7,8-dihydropterin <=> AMP + 6-Hydroxymethyl-7,8-dihydropterin diphosphate (R03503, EC 2.7.6.3). Catalysed by 2-amino-4-hydroxy-6-hydroxymethyldihydropteridine diphosphokinase: Tola_2665, Tola_2301.
9. From the product of step 7: 6-(Hydroxymethyl)-7,8-dihydropterin => Dihydropteroate. 6-(Hydroxymethyl)-7,8-dihydropterin + 4-Aminobenzoate <=> Dihydropteroate + H2O (R03066, EC 2.5.1.15). Catalysed by dihydropteroate synthase: Tola_2251.
10. From the product of step 8: 6-Hydroxymethyl-7,8-dihydropterin diphosphate => Dihydropteroate. 6-Hydroxymethyl-7,8-dihydropterin diphosphate + 4-Aminobenzoate <=> Diphosphate + Dihydropteroate (R03067, EC 2.5.1.15). Catalysed by dihydropteroate synthase: Tola_2251.
11. Dihydropteroate => Dihydrofolate. ATP + Dihydropteroate + L-Glutamate <=> ADP + Orthophosphate + Dihydrofolate (R02237, EC 6.3.2.12, 6.3.2.17). Catalysed by dihydrofolate synthase / folylpolyglutamate synthase: Tola_1567.
12. Dihydrofolate <=> Tetrahydrofolate. Tetrahydrofolate + NAD+ <=> Dihydrofolate + NADH + H+ (R00936, EC 1.5.1.3). Catalysed by dihydrofolate reductase: Tola_2373. Alternatively: Tetrahydrofolate + NADP+ <=> Dihydrofolate + NADPH + H+ (R00939, EC 1.5.1.3). Catalysed by dihydrofolate reductase: Tola_2373.

## Reaction sequence 2
1. GTP => (8S)-3',8-Cyclo-7,8-dihydroguanosine 5'-triphosphate. GTP + S-Adenosyl-L-methionine + Reduced acceptor <=> (8S)-3',8-Cyclo-7,8-dihydroguanosine 5'-triphosphate + 5'-Deoxyadenosine + L-Methionine + Acceptor (R09394, EC 4.1.99.22). Catalysed by GTP 3',8-cyclase: Tola_1760.
2. (8S)-3',8-Cyclo-7,8-dihydroguanosine 5'-triphosphate => Precursor Z. (8S)-3',8-Cyclo-7,8-dihydroguanosine 5'-triphosphate + H2O <=> Precursor Z + Diphosphate (R11372, EC 4.6.1.17). Catalysed by cyclic pyranopterin monophosphate synthase: Tola_1757.
3. Precursor Z => Molybdopterin. Precursor Z + 2 Thiocarboxy-[sulfur-carrier protein] <=> Molybdopterin + 2 Sulfur-carrier protein (R09395, EC 2.8.1.12). Catalysed by molybdopterin synthase catalytic subunit: Tola_1755.
4. Molybdopterin => Adenylated molybdopterin. ATP + Molybdopterin <=> Diphosphate + Adenylated molybdopterin (R09726, EC 2.7.7.75). Catalysed by molybdopterin adenylyltransferase: Tola_1758.
5. Adenylated molybdopterin => Molybdoenzyme molybdenum cofactor. Adenylated molybdopterin + Molybdate <=> Molybdoenzyme molybdenum cofactor + AMP + H2O (R09735, EC 2.10.1.1). Catalysed by molybdopterin molybdotransferase: Tola_1762.

## Reaction sequence 3 (genes listed for only part of it)
1. GTP => Formamidopyrimidine nucleoside triphosphate. Reaction R00428 (Tola_1116), as in step 1 of reaction sequence 1.
2. Formamidopyrimidine nucleoside triphosphate => 2,5-Diaminopyrimidine nucleoside triphosphate. Reaction R05046 (Tola_1116), as in step 2 of reaction sequence 1.
3. 2,5-Diaminopyrimidine nucleoside triphosphate => 2,5-Diamino-6-(5'-triphosphoryl-3',4'-trihydroxy-2'-oxopentyl)-amino-4-oxopyrimidine. Reaction R05048 (Tola_1116), as in step 3 of reaction sequence 1.
4. 2,5-Diamino-6-(5'-triphosphoryl-3',4'-trihydroxy-2'-oxopentyl)-amino-4-oxopyrimidine => 7,8-Dihydroneopterin 3'-triphosphate. Reaction R04639 (Tola_1116), as in step 4 of reaction sequence 1.
5. 7,8-Dihydroneopterin 3'-triphosphate => 6-Carboxy-5,6,7,8-tetrahydropterin. Reaction R09959. No gene is listed for this step.
6. 6-Carboxy-5,6,7,8-tetrahydropterin => 7-Carboxy-7-carbaguanine. 6-Carboxy-5,6,7,8-tetrahydropterin <=> 7-Carboxy-7-carbaguanine + Ammonia (R10002, EC 4.3.99.3). Catalysed by 7-carboxy-7-deazaguanine synthase: Tola_2496.
7. 7-Carboxy-7-carbaguanine => 7-Cyano-7-carbaguanine. 2 ATP + Ammonia + 7-Carboxy-7-carbaguanine <=> 2 AMP + 2 Diphosphate + 7-Cyano-7-carbaguanine (R09978, EC 6.3.4.20). Catalysed by 7-cyano-7-deazaguanine synthase: Tola_0948.
8. 7-Cyano-7-carbaguanine => 7-Aminomethyl-7-carbaguanine. 7-Aminomethyl-7-carbaguanine + 2 NADP+ <=> 7-Cyano-7-carbaguanine + 2 NADPH + 2 H+ (R07605, EC 1.7.1.13). Catalysed by 7-cyano-7-deazaguanine reductase: Tola_0493.

## Further reactions
* GTP => 2,5-Diamino-6-(5-phospho-D-ribosylamino)pyrimidin-4(3H)-one. GTP + 4 H2O <=> Formate + 2,5-Diamino-6-(5-phospho-D-ribosylamino)pyrimidin-4(3H)-one + 2 Orthophosphate (R00425, EC 3.5.4.25). Catalysed by GTP cyclohydrolase II: Tola_1268; 3,4-dihydroxy 2-butanone 4-phosphate synthase / GTP cyclohydrolase II: Tola_2523, Tola_1828.
* 7,8-Dihydroneopterin => 7,8-Dihydroxanthopterin. 7,8-Dihydroneopterin + Oxygen <=> 7,8-Dihydroxanthopterin + Formate + Glycolaldehyde (R11037, EC 1.13.11.81). Catalysed by 7,8-dihydroneopterin aldolase/epimerase/oxygenase: Tola_2666.
* 7,8-Dihydroneopterin <=> 7,8-Dihydromonapterin (R11073, EC 5.1.99.8). Catalysed by 7,8-dihydroneopterin aldolase/epimerase/oxygenase: Tola_2666.
* 4-(beta-D-Ribofuranosyl)aniline 5'-phosphate + 6-Hydroxymethyl-7,8-dihydropterin diphosphate => N-[(7,8-Dihydropterin-6-yl)methyl]-4-(beta-D-ribofuranosyl)aniline 5'-phosphate. 6-Hydroxymethyl-7,8-dihydropterin diphosphate + 4-(beta-D-Ribofuranosyl)aniline 5'-phosphate <=> N-[(7,8-Dihydropterin-6-yl)methyl]-4-(beta-D-ribofuranosyl)aniline 5'-phosphate + Diphosphate (R10339, EC 2.5.1.105). Catalysed by 7,8-dihydropterin-6-yl-methyl-4-(beta-D-ribofuranosyl)aminobenzene 5'-phosphate synthase: Tola_0320, Tola_1208, Tola_1658.
* Dihydrofolate <=> Folate. Dihydrofolate + NAD+ <=> Folate + NADH + H+ (R02235, EC 1.5.1.3). Catalysed by dihydrofolate reductase: Tola_2373.
* Folate => Tetrahydrofolate. Tetrahydrofolate + 2 NAD+ <=> Folate + 2 NADH + 2 H+ (R00937, EC 1.5.1.3). Catalysed by dihydrofolate reductase: Tola_2373.
* Tetrahydrofolate <=> THF-L-glutamate. ATP + Tetrahydrofolate + L-Glutamate <=> ADP + Orthophosphate + THF-L-glutamate (R00942, EC 6.3.2.17). Catalysed by dihydrofolate synthase / folylpolyglutamate synthase: Tola_1567.
* Folate => Tetrahydrofolate. Tetrahydrofolate + 2 NADP+ <=> Folate + 2 NADPH + 2 H+ (R00940, EC 1.5.1.3). Catalysed by dihydrofolate reductase: Tola_2373.
* Dihydrofolate <=> Folate. Dihydrofolate + NADP+ <=> Folate + NADPH + H+ (R02236, EC 1.5.1.3). Catalysed by dihydrofolate reductase: Tola_2373.
* 7,8-Dihydrobiopterin => Tetrahydrobiopterin. Tetrahydrobiopterin + NADP+ <=> 7,8-Dihydrobiopterin + NADPH + H+ (R11765, EC 1.5.1.3). Catalysed by dihydrofolate reductase: Tola_2373.
* Molybdoenzyme molybdenum cofactor => Guanylyl molybdenum cofactor. Molybdoenzyme molybdenum cofactor + GTP <=> Guanylyl molybdenum cofactor + Diphosphate (R11581, EC 2.7.7.77). Catalysed by molybdenum cofactor guanylyltransferase: Tola_1759.
* Chorismate => 4-Amino-4-deoxychorismate. Chorismate + L-Glutamine <=> 4-Amino-4-deoxychorismate + L-Glutamate (R01716, EC 2.6.1.85). Catalysed by para-aminobenzoate synthetase component II: Tola_2754; para-aminobenzoate synthetase component I: Tola_1385.
* 4-Amino-4-deoxychorismate => 4-Aminobenzoate. 4-Amino-4-deoxychorismate <=> 4-Aminobenzoate + Pyruvate (R05553, EC 4.1.3.38). Catalysed by 4-amino-4-deoxychorismate lyase: Tola_2189.
* THF-polyglutamate <=> THF-polyglutamate. ATP + THF-polyglutamate(n) + L-Glutamate <=> ADP + Orthophosphate + THF-polyglutamate(n+1) (R04241, EC 6.3.2.17). Catalysed by dihydrofolate synthase / folylpolyglutamate synthase: Tola_1567.

## Compounds on the reference map, across all species
GTP; Tetrahydrofolate; 5-Phospho-alpha-D-ribose 1-diphosphate; 4-Hydroxybenzoate; Chorismate; Glycolaldehyde; Dihydrobiopterin; Tetrahydrobiopterin; Dihydrofolate; Folate; 4-Aminobenzoate; Sepiapterin; Dihydropteroate; 5,6,7,8-Tetrahydromethanopterin; 6-(Hydroxymethyl)-7,8-dihydropterin; 2,5-Diamino-6-(5-phospho-D-ribosylamino)pyrimidin-4(3H)-one; Pyrimidodiazepine; 7,8-Dihydrobiopterin; THF-polyglutamate; 6-Pyruvoyltetrahydropterin; 6-Lactoyl-5,6,7,8-tetrahydropterin; 6-Hydroxymethyl-7,8-dihydropterin diphosphate; 7,8-Dihydroneopterin; 7,8-Dihydroneopterin 3'-triphosphate; Formamidopyrimidine nucleoside triphosphate; 2,5-Diaminopyrimidine nucleoside triphosphate; Molybdopterin; Dihydroneopterin phosphate; Neopterin; 7,8-Dihydromethanopterin; 2,5-Diamino-6-(5'-triphosphoryl-3',4'-trihydroxy-2'-oxopentyl)-amino-4-oxopyrimidine; Biopterin; THF-L-glutamate; 4-Amino-4-deoxychorismate; 4a-Hydroxytetrahydrobiopterin; 7-Cyano-7-carbaguanine; 7-Aminomethyl-7-carbaguanine; Molybdoenzyme molybdenum cofactor; Precursor Z; Tetrahydrosarcinapterin; Adenylated molybdopterin; Guanylyl molybdenum cofactor; 6-Carboxy-5,6,7,8-tetrahydropterin; 7-Carboxy-7-carbaguanine; L-threo-Tetrahydrobiopterin; 4-(beta-D-Ribofuranosyl)aniline 5'-phosphate; N-[(7,8-Dihydropterin-6-yl)methyl]-4-(beta-D-ribofuranosyl)aniline 5'-phosphate; 7,8-Dihydroneopterin 2'-phosphate; 7,8-Dihydroneopterin 2',3'-cyclic phosphate; 5,6,7,8-Tetrahydromonapterin; 7,8-Dihydromonapterin; 7,8-Dihydroxanthopterin; 7,8-Dihydromonapterin 3'-triphosphate; 4-(beta-D-Ribofuranosyl)phenol 5'-phosphate; (8S)-3',8-Cyclo-7,8-dihydroguanosine 5'-triphosphate; Cytidylyl molybdenum cofactor; Thio-molybdenum cofactor; 6-(1'-Hydroxy-2'-oxopropyl)-tetrahydropterin

The pathway described above: Folate biosynthesis - Tolumonas auensis
KEGG pathway tau00790
Class: Metabolism > Metabolism of cofactors and vitamins

## Modules complete in this genome
* Tetrahydrofolate biosynthesis, GTP => THF (M00126)
* Molybdenum cofactor biosynthesis, GTP => molybdenum cofactor (M00880)

## Related pathways
* Purine metabolism; Benzoate degradation; Phenylalanine, tyrosine and tryptophan biosynthesis; One carbon pool by folate; Methane metabolism
